L-tryptophan biosynthesis in Acidithiobacillus ferrooxidans ATCC 23270

Class: Amino-acid biosynthesis. Proteins placed by automatic annotation (unreviewed entries).

Sub-pathway: L-tryptophan from chorismate
Step 1 of 5: anthranilate synthase (EC 4.1.3.27). Genes: trpE (AFE_3245, B7JBC3)
  chorismate + L-glutamine = anthranilate + pyruvate + L-glutamate + H(+) [RHEA:21732]
